Carbohydrate-active enzymes of one genome, by CAZy family (locus or protein name [GenBank protein]).
Glycoside Hydrolases (GH) in 64 proteins; GlycosylTransferases (GT) in 46 proteins; Carbohydrate Esterases (CE) in 6 proteins; Carbohydrate-Binding Modules (CBM) in 11 proteins

GH1
  R1N_37060 [BCP71519.1]
  R1N_34140 [BCP71227.1]
  R1N_31420 [BCP70955.1]
  R1N_00390 [BCP67852.1]
  R1N_38470 [BCP71660.1]
  R1N_13760 [BCP69189.1]
GH2
  R1N_24010 [BCP70214.1]
  R1N_09720 (Lacz_1) [BCP68785.1]
  R1N_39610 (Lacz_2) [BCP71774.1]
GH3
  R1N_17840 (NagZ) [BCP69597.1]
  R1N_31340 [BCP70947.1]
  R1N_19690 [BCP69782.1]
GH4
  R1N_00140 [BCP67827.1]
  R1N_19260 [BCP69739.1]
  R1N_34580 [BCP71271.1]
GH8
  R1N_44290 [BCP72242.1]
  R1N_44210 [BCP72234.1]
GH13
  R1N_04760 [BCP68289.1]
  R1N_29110 [BCP70724.1]
  R1N_25570 [BCP70370.1]
  R1N_23820 [BCP70195.1]
  R1N_22650 [BCP70078.1]
  R1N_01550 [BCP67968.1]
GH18+CBM5+CBM5
  R1N_14660 [BCP69279.1]
GH19+CBM73
  R1N_14680 [BCP69281.1]
GH20
  R1N_04800 [BCP68293.1]
GH23
  R1N_06160 [BCP68429.1]
  R1N_38920 (MltC) [BCP71705.1]
  R1N_34850 (MltF) [BCP71298.1]
  R1N_14670 [BCP69280.1]
  R1N_35790 [BCP71392.1]
  R1N_27600 (EmtA) [BCP70573.1]
GH23+CBM50+CBM50
  R1N_08130 [BCP68626.1]
GH24
  R1N_36010 [BCP71414.1]
  R1N_18330 [BCP69646.1]
  R1N_02970 [BCP68110.1]
  R1N_40500 [BCP71863.1]
  R1N_15770 [BCP69390.1]
GH31
  R1N_13940 [BCP69207.1]
  R1N_00800 [BCP67893.1]
GH32
  R1N_24130 [BCP70226.1]
GH36
  R1N_46110 [BCP72424.1]
GH37
  R1N_44070 (TreF) [BCP72220.1]
  R1N_27560 (TreA) [BCP70569.1]
GH43
  R1N_07250 [BCP68538.1]
GH65
  R1N_25500 [BCP70363.1]
GH73
  R1N_17580 (FlgJ) [BCP69571.1]
GH77
  R1N_43420 [BCP72155.1]
GH102
  R1N_37860 [BCP71599.1]
GH103
  R1N_36900 [BCP71503.1]
GH105
  R1N_28460 [BCP70659.1]
GH186
  R1N_17280 (MdoG) [BCP69541.1]
  R1N_22780 (MdoD) [BCP70091.1]
GHnc
  R1N_00200 [BCP67833.1]
  R1N_01560 [BCP67969.1]
  R1N_47960 [BCP72609.1]
  R1N_29800 [BCP70793.1]
  R1N_17750 [BCP69588.1]
GT2
  R1N_17290 (MdoH) [BCP69542.1]
  R1N_30580 (fragment) [BCP70871.1]
  R1N_01020 [BCP67915.1]
  R1N_44230 [BCP72236.1]
  R1N_30860 (WcaA) [BCP70899.1]
  R1N_01190 (fragment) [BCP67932.1]
  R1N_30560 (fragment) [BCP70869.1]
  R1N_43850 (ArnC) [BCP72198.1]
  R1N_43700 [BCP72183.1]
  R1N_30820 (WcaE) [BCP70895.1]
  R1N_01100 [BCP67923.1]
  R1N_01040 [BCP67917.1]
  R1N_39190 (PgaC) [BCP71732.1]
  R1N_23950 [BCP70208.1]
  R1N_30570 (fragment) [BCP70870.1]
  R1N_01200 (fragment) [BCP67933.1]
GT4
  R1N_01050 [BCP67918.1]
  R1N_01060 [BCP67919.1]
  R1N_01180 [BCP67931.1]
  R1N_30770 (WcaI) [BCP70890.1]
  R1N_30710 (WcaL) [BCP70884.1]
GT5
  R1N_43500 (GlgA) [BCP72163.1]
GT9
  R1N_01120 [BCP67925.1]
  R1N_01130 [BCP67926.1]
  R1N_01070 [BCP67920.1]
GT17
  R1N_28120 [BCP70625.1]
GT19
  R1N_07890 (LpxB) [BCP68602.1]
GT20
  R1N_28750 (OtsA) [BCP70688.1]
GT26
  R1N_44780 (WecG) [BCP72291.1]
GT28
  R1N_06940 (MurG) [BCP68507.1]
GT30
  R1N_01030 [BCP67916.1]
GT35
  R1N_43430 [BCP72156.1]
  R1N_43490 [BCP72162.1]
GT51
  R1N_07580 [BCP68571.1]
  R1N_41700 (MtgA) [BCP71983.1]
  R1N_43220 [BCP72135.1]
  R1N_34550 [BCP71268.1]
GT56
  R1N_44800 (WecF) [BCP72293.1]
GT83
  R1N_43820 (ArnT) [BCP72195.1]
GT85
  R1N_25060 [BCP70319.1]
GT119
  R1N_06930 (FtsW) [BCP68506.1]
  R1N_12330 [BCP69046.1]
GT120
  R1N_44790 (WzyE) [BCP72292.1]
GT121
  R1N_01090 [BCP67922.1]
GT122
  R1N_30590 (fragment) [BCP70872.1]
GTnc
  R1N_30840 [BCP70897.1]
CE4
  R1N_16680 [BCP69481.1]
CE4+GH153
  R1N_39180 (PgaB) [BCP71731.1]
CE8
  R1N_13190 [BCP69132.1]
CE9
  R1N_12560 [BCP69069.1]
CE11
  R1N_07000 (LpxC) [BCP68513.1]
CEnc
  R1N_19270 (ChbG) [BCP69740.1]
CBM34+GH13
  R1N_09090 [BCP68722.1]
CBM48+GH13
  R1N_23830 [BCP70196.1]
  R1N_23810 [BCP70194.1]
  R1N_43520 (GlgX) [BCP72165.1]
CBM50
  R1N_28280 [BCP70641.1]
  R1N_38330 [BCP71646.1]
  R1N_37370 [BCP71550.1]
CBMnc+GH13
  R1N_43530 (GlgB) [BCP72166.1]

Name of this entry: Enterobacter asburiae Ent261.